Organism: Balaenoptera musculus. Proteins placed by automatic annotation (unreviewed entries).

Member: thymidylate synthase (EC 2.1.1.45). Genes: TYMS (A0A8B8V2B6), LOC118901166 (A0A8B8YF53)
  dUMP + (6R)-5,10-methylene-5,6,7,8-tetrahydrofolate = 7,8-dihydrofolate + dTMP [RHEA:12104]

Pathway: dTTP biosynthesis (pyrimidine metabolism) in Balaenoptera musculus.
